# AGP22
Organism: Arabidopsis thaliana
Protein name: Arabinogalactan protein 22

Ligands in cell-cell communication lists:
- AGP30 (Non-classical arabinogalactan protein 30): listed by PlantPhoneDB; from STRING
- AT2G47550: listed by PlantPhoneDB; from STRING